# Nucleotide excision repair - Nitrospira tepida
KEGG pathway nti03420
Organism: Nitrospira tepida (Prokaryotes > Bacteria > Nitrospirota > Nitrospira)
Genes are placed on KEGG's reference pathway by orthology. The organism may not use every step.
Class: Genetic Information Processing > Replication and repair

[Genes]
  DNFV4_04585: Transcription-repair-coupling factor [K03723; EC 5.6.2.4]
  DNFV4_00878: excision nuclease subunit A [K03701]
  DNFV4_03293: UvrABC system protein A [K03701]
  DNFV4_03177: excision nuclease subunit B [K03702]
  DNFV4_00897: UvrABC system protein C [K03703]
  DNFV4_01638: DNA helicase [K03657; EC 5.6.2.4]
  DNFV4_04149: DNA polymerase I [K02335; EC 2.7.7.7]
  DNFV4_02362: DNA ligase [K01972; EC 6.5.1.2]
